# Mycolic acid biosynthesis - Mycobacterium simiae
KEGG pathway msim00074
Organism: Mycobacterium simiae (Prokaryotes > Bacteria > Actinomycetota > Mycobacterium)
Derived from the reference map by orthology, which does not show that the pathway is active here.
Class: Metabolism > Lipid metabolism

Meromycolic acid biosynthesis, initiation and elongation FAS II (KasA and KasB) (module M00886, complete in this genome):
1) Acetyl-CoA => Malonyl-CoA. ATP + Acetyl-CoA + HCO3- <=> ADP + Orthophosphate + Malonyl-CoA (R00742, EC 6.4.1.2). Catalysed by acetyl-CoA/propionyl-CoA/long-chain acyl-CoA carboxylase, biotin carboxylase, biotin carboxyl carrier protein: MSIM_13640; acetyl-CoA/propionyl-CoA carboxylase carboxyl transferase subunit: accD6 (MSIM_45140).
2) Malonyl-CoA + Acyl-carrier protein => Malonyl-[acyl-carrier protein]. Malonyl-CoA + Acyl-carrier protein <=> CoA + Malonyl-[acyl-carrier protein] (R01626, EC 2.3.1.39, 2.3.1.-). Catalysed by [acyl-carrier-protein] S-malonyltransferase: fabD2 (MSIM_16370), fabD (MSIM_45180); fatty acid synthase, bacteria type: fas (MSIM_40990).
3) Long-chain acyl-CoA + Malonyl-[acyl-carrier protein] => Long-chain 3-oxoacyl-[acyl-carrier protein]. Long-chain acyl-CoA + Malonyl-[acyl-carrier protein] <=> Long-chain 3-oxoacyl-[acyl-carrier protein] + CoA + CO2 (R13257, EC 2.3.1.301). Catalysed by mycobacterial beta-ketoacyl-[acyl-carrier protein] synthase III: fabH (MSIM_17160).
4) From the product of step 2: Long-chain acyl-[acyl-carrier protein] + Malonyl-[acyl-carrier protein] => Long-chain 3-oxoacyl-[acyl-carrier protein]. Long-chain acyl-[acyl-carrier protein] + Malonyl-[acyl-carrier protein] <=> Long-chain 3-oxoacyl-[acyl-carrier protein] + CO2 + Acyl-carrier protein (R13258, EC 2.3.1.293). Catalysed by meromycolic acid 3-oxoacyl-[acyl-carrier protein] synthase I: kasA (MSIM_45160).
5) Long-chain 3-oxoacyl-[acyl-carrier protein] => Long-chain (3R)-3-hydroxyacyl-[acyl-carrier protein]. Long-chain (3R)-3-hydroxyacyl-[acyl-carrier protein] + NADP+ <=> Long-chain 3-oxoacyl-[acyl-carrier protein] + NADPH + H+ (R13259, EC 1.1.1.-). Catalysed by meromycolic acid 3-oxoacyl-[acyl-carrier protein] reductase: fabG_1 (MSIM_01970).
6) Long-chain (3R)-3-hydroxyacyl-[acyl-carrier protein] => Long-chain trans-2-enoyl-[acyl-carrier protein]. Long-chain (3R)-3-hydroxyacyl-[acyl-carrier protein] <=> Long-chain trans-2-enoyl-[acyl-carrier protein] + H2O (R13260, EC 4.2.1.-). Catalysed by meromycolic acid (3R)-3-hydroxyacyl-[acyl-carrier protein] dehydratase HadA: MSIM_16550; meromycolic acid (3R)-3-hydroxyacyl-[acyl-carrier protein] dehydratase HadB: hadB (MSIM_16540); meromycolic acid (3R)-3-hydroxyacyl-[acyl-carrier protein] dehydratase HadAB: MSIM_23930.
7) Long-chain trans-2-enoyl-[acyl-carrier protein] => Long-chain acyl-[acyl-carrier protein]. Long-chain acyl-[acyl-carrier protein] + NAD+ <=> Long-chain trans-2-enoyl-[acyl-carrier protein] + NADH + H+ (R13261, EC 1.3.1.118). Catalysed by meromycolic acid enoyl-[acyl-carrier protein] reductase: inhA (MSIM_01960).
8) From the product of step 2: Very-long-chain acyl-[acyl-carrier protein] + Malonyl-[acyl-carrier protein] => Very-long-chain 3-oxoacyl-[acyl-carrier protein]. Very-long-chain acyl-[acyl-carrier protein] + Malonyl-[acyl-carrier protein] <=> Very-long-chain 3-oxoacyl-[acyl-carrier protein] + CO2 + Acyl-carrier protein (R13262, EC 2.3.1.293). Catalysed by meromycolic acid 3-oxoacyl-[acyl-carrier protein] synthase I: kasA.
9) Very-long-chain 3-oxoacyl-[acyl-carrier protein] => Very-long-chain (3R)-3-hydroxyacyl-[acyl-carrier protein]. Very-long-chain (3R)-3-hydroxyacyl-[acyl-carrier protein] + NADP+ <=> Very-long-chain 3-oxoacyl-[acyl-carrier protein] + NADPH + H+ (R13263, EC 1.1.1.-). Catalysed by meromycolic acid 3-oxoacyl-[acyl-carrier protein] reductase: fabG_1.
10) Very-long-chain (3R)-3-hydroxyacyl-[acyl-carrier protein] => Very-long-chain trans-2-enoyl-[acyl-carrier protein]. Very-long-chain (3R)-3-hydroxyacyl-[acyl-carrier protein] <=> Very-long-chain trans-2-enoyl-[acyl-carrier protein] + H2O (R13264, EC 4.2.1.-). Catalysed by meromycolic acid (3R)-3-hydroxyacyl-[acyl-carrier protein] dehydratase HadA: MSIM_16550; meromycolic acid (3R)-3-hydroxyacyl-[acyl-carrier protein] dehydratase HadB: hadB; meromycolic acid (3R)-3-hydroxyacyl-[acyl-carrier protein] dehydratase HadAB: MSIM_23930.
11) Very-long-chain trans-2-enoyl-[acyl-carrier protein] => Very-long-chain acyl-[acyl-carrier protein]. Very-long-chain acyl-[acyl-carrier protein] + NAD+ <=> Very-long-chain trans-2-enoyl-[acyl-carrier protein] + NADH + H+ (R13265, EC 1.3.1.118). Catalysed by meromycolic acid enoyl-[acyl-carrier protein] reductase: inhA.
12) From the product of step 2: Ultra-long-chain mono-unsaturated acyl-[acyl-carrier protein] + Malonyl-[acyl-carrier protein] => Ultra-long-chain mono-unsaturated 3-oxo-fatty acyl-[acyl-carrier protein]. Ultra-long-chain mono-unsaturated acyl-[acyl-carrier protein] + Malonyl-[acyl-carrier protein] <=> Ultra-long-chain mono-unsaturated 3-oxo-fatty acyl-[acyl-carrier protein] + CO2 + Acyl-carrier protein (R13266, EC 2.3.1.293). Catalysed by meromycolic acid 3-oxoacyl-[acyl-carrier protein] synthase I: kasA.
13) Ultra-long-chain mono-unsaturated 3-oxo-fatty acyl-[acyl-carrier protein] => Ultra-long-chain mono-unsaturated (3R)-3-hydroxyacyl-[acyl-carrier protein]. Ultra-long-chain mono-unsaturated (3R)-3-hydroxyacyl-[acyl-carrier protein] + NADP+ <=> Ultra-long-chain mono-unsaturated 3-oxo-fatty acyl-[acyl-carrier protein] + NADPH + H+ (R13267, EC 1.1.1.-). Catalysed by meromycolic acid 3-oxoacyl-[acyl-carrier protein] reductase: fabG_1.
14) Ultra-long-chain mono-unsaturated (3R)-3-hydroxyacyl-[acyl-carrier protein] => Ultra-long-chain mono-unsaturated trans-2-enoyl-[acyl-carrier protein]. Ultra-long-chain mono-unsaturated (3R)-3-hydroxyacyl-[acyl-carrier protein] <=> Ultra-long-chain mono-unsaturated trans-2-enoyl-[acyl-carrier protein] + H2O (R13268, EC 4.2.1.-). Catalysed by meromycolic acid (3R)-3-hydroxyacyl-[acyl-carrier protein] dehydratase HadA: MSIM_16550; meromycolic acid (3R)-3-hydroxyacyl-[acyl-carrier protein] dehydratase HadB: hadB; meromycolic acid (3R)-3-hydroxyacyl-[acyl-carrier protein] dehydratase HadAB: MSIM_23930.
15) Ultra-long-chain mono-unsaturated trans-2-enoyl-[acyl-carrier protein] => Ultra-long-chain mono-unsaturated acyl-[acyl-carrier protein]. Ultra-long-chain mono-unsaturated acyl-[acyl-carrier protein] + NAD+ <=> Ultra-long-chain mono-unsaturated trans-2-enoyl-[acyl-carrier protein] + NADH + H+ (R13269, EC 1.3.1.118). Catalysed by meromycolic acid enoyl-[acyl-carrier protein] reductase: inhA.
16) From the product of step 2: Ultra-long-chain di-unsaturated acyl-[acyl-carrier protein] + Malonyl-[acyl-carrier protein] => Ultra-long-chain di-unsaturated 3-oxo-fatty acyl-[acyl-carrier protein]. Ultra-long-chain di-unsaturated acyl-[acyl-carrier protein] + Malonyl-[acyl-carrier protein] <=> Ultra-long-chain di-unsaturated 3-oxo-fatty acyl-[acyl-carrier protein] + CO2 + Acyl-carrier protein (R13270, EC 2.3.1.294). Catalysed by meromycolic acid 3-oxoacyl-[acyl-carrier protein] synthase II: kasB_1 (MSIM_14500), kasB_2 (MSIM_45150).
17) Ultra-long-chain di-unsaturated 3-oxo-fatty acyl-[acyl-carrier protein] => Ultra-long-chain di-unsaturated (3R)-3-hydroxyacyl-[acyl-carrier protein]. Ultra-long-chain di-unsaturated (3R)-3-hydroxyacyl-[acyl-carrier protein] + NADP+ <=> Ultra-long-chain di-unsaturated 3-oxo-fatty acyl-[acyl-carrier protein] + NADPH + H+ (R13271, EC 1.1.1.-). Catalysed by meromycolic acid 3-oxoacyl-[acyl-carrier protein] reductase: fabG_1.
18) Ultra-long-chain di-unsaturated (3R)-3-hydroxyacyl-[acyl-carrier protein] => Ultra-long-chain di-unsaturated trans-2-enoyl-[acyl-carrier protein]. Ultra-long-chain di-unsaturated (3R)-3-hydroxyacyl-[acyl-carrier protein] <=> Ultra-long-chain di-unsaturated trans-2-enoyl-[acyl-carrier protein] + H2O (R13272, EC 4.2.1.-). Catalysed by meromycolic acid (3R)-3-hydroxyacyl-[acyl-carrier protein] dehydratase HadB: hadB; meromycolic acid (3R)-3-hydroxyacyl-[acyl-carrier protein] dehydratase HadC: MSIM_16530; meromycolic acid (3R)-3-hydroxyacyl-[acyl-carrier protein] dehydratase HadD: MSIM_17480.
19) Ultra-long-chain di-unsaturated trans-2-enoyl-[acyl-carrier protein] => Ultra-long-chain di-unsaturated acyl-[acyl-carrier protein]. Ultra-long-chain di-unsaturated acyl-[acyl-carrier protein] + NAD+ <=> Ultra-long-chain di-unsaturated trans-2-enoyl-[acyl-carrier protein] + NADH + H+ (R13273, EC 1.3.1.118). Catalysed by meromycolic acid enoyl-[acyl-carrier protein] reductase: inhA.

Mycolic acid biosynthesis, meromycolic acid + alpha-carboxyacyl-CoA + trehalose => TMM => TDM/mAGP/GMM (module M00887, complete in this genome):
1) Very-long-chain acyl-CoA => Very-long-chain alpha-carboxyacyl-CoA. ATP + Very-long-chain acyl-CoA + HCO3- <=> ADP + Orthophosphate + Very-long-chain alpha-carboxyacyl-CoA (R13256, EC 6.4.1.-). Catalysed by acetyl-CoA/propionyl-CoA/long-chain acyl-CoA carboxylase, biotin carboxylase, biotin carboxyl carrier protein: MSIM_13640; long-chain acyl-CoA carboxylase carboxyl transferase subunit: accD4 (MSIM_26000); propionyl-CoA/long-chain acyl-CoA carboxylase carboxyl transferase subunit: accD5 (MSIM_13590); acyl-CoA carboxylase epsilon subunit: MSIM_13600.
2) New starting compound: Meromycolic acid => Meromycoloyl-[acp Pks13]. ATP + Meromycolic acid + Acyl-carrier protein <=> AMP + Diphosphate + Meromycoloyl-[acp Pks13] (R13274, EC 6.2.1.-). Catalysed by fatty acyl-AMP ligase FadD32: fadD32 (MSIM_25980).
3) Meromycoloyl-[acp Pks13] + Very-long-chain alpha-carboxyacyl-CoA + alpha,alpha-Trehalose => Trehalose mycolic-beta-ketoester. Meromycoloyl-[acp] + Very-long-chain alpha-carboxyacyl-CoA + alpha,alpha-Trehalose <=> Trehalose mycolic-beta-ketoester + CoA + CO2 + Acyl-carrier protein (R13275). Catalysed by polyketide synthase 13: pks13 (MSIM_25990).
4) Trehalose mycolic-beta-ketoester => Trehalose monomycolate. Trehalose monomycolate + NADP+ <=> Trehalose mycolic-beta-ketoester + NADPH + H+ (R13276). Catalysed by mycolic acid reductase: MSIM_41220.
5) Trehalose monomycolate => Trehalose dimycolate. 2 Trehalose monomycolate <=> alpha,alpha-Trehalose + Trehalose dimycolate (R13277, EC 2.3.1.122). Catalysed by diacylglycerol O-acyltransferase / trehalose O-mycolyltransferase / mycolyltransferase Ag85: fbpC (MSIM_22120), fbpA (MSIM_25950), fbpB (MSIM_50860).
6) From the product of step 4: Trehalose monomycolate => mAGP. Trehalose monomycolate + AGP <=> alpha,alpha-Trehalose + mAGP (R13278, EC 2.3.1.-). Catalysed by diacylglycerol O-acyltransferase / trehalose O-mycolyltransferase / mycolyltransferase Ag85: fbpC, fbpA, fbpB.
7) From the product of step 4: Trehalose monomycolate + D-Glucose => Glucose monomycolate. Trehalose monomycolate + D-Glucose <=> alpha,alpha-Trehalose + Glucose monomycolate (R13280, EC 2.3.1.-). Catalysed by diacylglycerol O-acyltransferase / trehalose O-mycolyltransferase / mycolyltransferase Ag85: fbpC, fbpA, fbpB.

Further reactions:
Trehalose dimycolate => Mycolic acid. Trehalose dimycolate + H2O <=> Mycolic acid + Trehalose monomycolate (R13279). Catalysed by trehalose dimycolate hydrolase: MSIM_13840; trehalose dimycolate hydrolase: MSIM_15160.
Apo-[acyl-carrier protein] => Acyl-carrier protein. CoA + Apo-[acyl-carrier protein] <=> Adenosine 3',5'-bisphosphate + Acyl-carrier protein (R01625, EC 2.7.8.7). Catalysed by holo-[acyl-carrier protein] synthase: acpS (MSIM_41000); enterobactin synthetase component D / holo-[acyl-carrier protein] synthase: MSIM_05990.

Other genes on the map:
mbtL (MSIM_40080): acyl carrier protein MbtL [K02078]
acpM (MSIM_45170): meromycolate extension acyl carrier protein [K02078]
desA1_1 (MSIM_31090): acyl-ACP desaturase [K03921; EC 1.14.19.2, 1.14.19.11, 1.14.19.26]
desA1_2 (MSIM_53420): acyl-ACP desaturase [K03921; EC 1.14.19.2, 1.14.19.11, 1.14.19.26]
desA2 (MSIM_37290): acyl-ACP desaturase [K03922; EC 1.14.19.2, 1.14.19.-]
umaA1 (MSIM_17820): SAM-dependent methyltransferase [K26590; EC 2.1.1.-]
umaA2 (MSIM_17810): SAM-dependent methyltransferase [K26591]
mmaA4 (MSIM_16460): hydroxymycolate synthase MmaA4 [K26592]
cmaB_1 (MSIM_16450): methoxy mycolic acid synthase MmaA3 [K26593]
mmaA2_2 (MSIM_16440): cyclopropane mycolic acid synthase MmaA2 [K26595]
mmaA2_4 (MSIM_38190): cyclopropane mycolic acid synthase MmaA2 [K26595]
cmaD (MSIM_16420): mycolic acid methyltransferase MmaA1 [K26594; EC 2.1.1.-]
cmaA2 (MSIM_17490): cyclopropane mycolic acid synthase 2 [K26596]
fgd2 (MSIM_22050): F420-dependent hydroxymycolic acid dehydrogenase [K00120; EC 1.1.98.-]

Modules complete in this genome:
Mycolic acid biosynthesis, meromycolic acid + alpha-carboxyacyl-CoA + trehalose => TMM => TDM/mAGP/GMM (M00887)
Meromycolic acid biosynthesis, initiation and elongation FAS II (KasA) (M00885)
Meromycolic acid biosynthesis, initiation and elongation FAS II (KasA and KasB) (M00886)
